Valine, leucine, and isoleucine metabolism in Thermodesulfatator indicus DSM 15286
Subsystem of EMBL GEMs Thermodesulfatator indicus DSM 15286, a genome-scale metabolic model of Thermodesulfatator indicus DSM 15286. It holds 14 reactions and 12 genes.
The model file names no subsystems; reactions are grouped by the subsystem or pathway that their identifiers have in BiGG, VMH, KEGG or MetaCyc, so a group may be only a fragment of its pathway.

- 2-Oxobutanoate + H+ + Pyruvate => (S)-2-Aceto-2-hydroxybutanoate + CO2 in the cytosol. 2-aceto-2-hydroxybutanoate synthase (EC 2.2.1.6), encoded by (WP_013906787.1 and WP_041435383.1) or (WP_013908513.1 and WP_041435383.1).
- (S)-2-Aceto-2-hydroxybutanoate + H+ + Nicotinamide adenine dinucleotide phosphate - reduced <=> (R)-2,3-Dihydroxy-3-methylpentanoate + Nicotinamide adenine dinucleotide phosphate in the cytosol. Ketol-acid reductoisomerase (2-Acetolactate) (EC 1.1.1.86), encoded by WP_013908443.1.
- (R)-2,3-Dihydroxy-3-methylpentanoate => (S)-3-Methyl-2-oxopentanoate + H2O in the cytosol. Dihydroxy-acid dehydratase (2,3-dihydroxy-3-methylpentanoate) (EC 4.2.1.9), encoded by WP_013906639.1.
- 2-Oxoglutarate + L-Isoleucine <=> (S)-3-Methyl-2-oxopentanoate + L-Glutamate in the cytosol. Isoleucine transaminase (EC 2.6.1.42), encoded by WP_013907977.1.
- 2-Oxoglutarate + L-Leucine <=> 4-Methyl-2-oxopentanoate + L-Glutamate in the cytosol. Leucine transaminase (EC 2.6.1.67), encoded by WP_013907977.1.
- 2-Oxoglutarate + L-Valine <=> 3-Methyl-2-oxobutanoate + L-Glutamate in the cytosol. Valine transaminase (EC 2.6.1.6), encoded by WP_013907977.1.
- 3-Methyl-2-oxobutanoate + Acetyl-CoA + H2O => 3-Carboxy-3-hydroxy-4-methylpentanoate + Coenzyme A + H+ in the cytosol. 2-isopropylmalate synthase (EC 2.3.3.13), encoded by WP_013906932.1 or WP_013907164.1 or WP_013907661.1.
- 2-Isopropylmaleate + H2O <=> 3-Carboxy-3-hydroxy-4-methylpentanoate in the cytosol. 2-isopropylmalate hydratase (EC 4.2.1.33), encoded by WP_013908448.1 and WP_013908449.1.
- H+ + 2 Pyruvate => (S)-2-Acetolactate + CO2 in the cytosol. Acetolactate synthase (EC 2.2.1.6), encoded by (WP_013906787.1 and WP_041435383.1) or (WP_013908513.1 and WP_041435383.1).
- (R)-2,3-Dihydroxy-3-methylbutanoate + Nicotinamide adenine dinucleotide phosphate <=> (S)-2-Acetolactate + H+ + Nicotinamide adenine dinucleotide phosphate - reduced in the cytosol. Ketol-acid reductoisomerase (2,3-dihydroxy-3-methylbutanoate) (EC 1.1.1.86), encoded by WP_013908443.1.
- (R)-2,3-Dihydroxy-3-methylbutanoate => 3-Methyl-2-oxobutanoate + H2O in the cytosol. Dihydroxy-acid dehydratase (2,3-dihydroxy-3-methylbutanoate) (EC 4.2.1.9), encoded by WP_013906639.1.
- 3-Carboxy-2-hydroxy-4-methylpentanoate + Nicotinamide adenine dinucleotide => 3-Carboxy-4-methyl-2-oxopentanoate + H+ + Nicotinamide adenine dinucleotide - reduced in the cytosol. 3-isopropylmalate dehydrogenase (EC 1.1.1.85), encoded by WP_013906883.1.
- 3-Carboxy-4-methyl-2-oxopentanoate + H+ => 4-Methyl-2-oxopentanoate + CO2 in the cytosol. 2-Oxo-4-methyl-3-carboxypentanoate decarboxylation (EC 1.1.1.85), spontaneous (no gene).
- 3-Carboxy-2-hydroxy-4-methylpentanoate <=> 2-Isopropylmaleate + H2O in the cytosol. 3-isopropylmalate dehydratase (EC 4.2.1.33), encoded by WP_013908448.1 and WP_013908449.1.